Folate biosynthesis in Succinatimonas sp. UBA2849 & sp. CAG:777 (metagenomic species pangenome msp_0656)
Subsystem of Gut microbiome atlas model msp_0656, a genome-scale metabolic model of Succinatimonas sp. UBA2849 & sp. CAG:777 (metagenomic species pangenome msp_0656). It holds 14 reactions.
The model file names no subsystems; reactions are grouped by the subsystem or pathway that their identifiers have in BiGG, VMH, KEGG or MetaCyc, so a group may be only a fragment of its pathway.

reaction | equation | compartment | EC | gene rule | PMID
rxn00302: GTP 7,8-8,9-dihydrolase | H2O + GTP -> Formamidopyrimidine nucleoside triphosphate | cytosol | 3.5.4.16 | - | -
rxn03419: Formamidopyrimidine nucleoside triphosphate 7,8-8,9-dihydrolase | H2O + Formamidopyrimidine nucleoside triphosphate <-> Formate + H+ + 2,5-Diaminopyrimidine nucleoside triphosphate | cytosol | 3.5.4.16 | - | -
rxn03421: GTP 7,8-8,9-dihydrolase | 2,5-Diaminopyrimidine nucleoside triphosphate <-> 2,5-Diamino-6-(5'-triphosphoryl-3',4'-trihydroxy-2'-oxopentyl)- amino-4-oxopyrimidine | cytosol | 3.5.4.16, 6.-.-.- | - | -
rxn03174: 2-Amino-4-hydroxy-6-(erythro-1,2,3-trihydroxypropyl) | 2,5-Diamino-6-(5'-triphosphoryl-3',4'-trihydroxy-2'-oxopentyl)- amino-4-oxopyrimidine -> H2O + 7,8-Dihydroneopterin 3'-triphosphate | cytosol | 3.5.4.16 | - | -
rxn02986: 2-Amino-4-hydroxy-6-(erythro-1,2,3-trihydroxypropyl) | 7,8-Dihydroneopterin 3'-triphosphate <-> H+ + Triphosphate + 6-Pyruvoyltetrahydropterin | cytosol | 4.2.3.12 | - | -
rxn03167: 2-Amino-4-hydroxy-6-(erythro-1,2,3-trihydroxypropyl) | 3 H2O + 7,8-Dihydroneopterin 3'-triphosphate -> 3 Phosphate + 3 H+ + Dihydroneopterin | cytosol | 3.1.3.1 | - | -
rxn02504: 2-Amino-4-hydroxy-6-(D-erythro-1,2,3-trihydroxypropyl)-7,8- | Dihydroneopterin <-> Glycolaldehyde + 6-hydroxymethyl dihydropterin | cytosol | 4.1.2.25 | - | -
rxn02200: 2-Amino-4-hydroxy-6-hydroxymethyl-7,8-dihydropteridine:4- | ABEE + 6-hydroxymethyl dihydropterin -> H2O + Dihydropteroate | cytosol | 2.5.1.15 | - | -
rxn01603: 7,8-dihydropteroate:L-glutamate ligase (ADP-forming) | ATP + L-Glutamate + Dihydropteroate -> ADP + Phosphate + H+ + Dihydrofolate | cytosol | 6.3.2.12, 6.3.2.17 | - | -
rxn02503: ATP:2-amino-4-hydroxy-6-hydroxymethyl-7,8-dihydropteridine | ATP + 6-hydroxymethyl dihydropterin -> AMP + 2-Amino-4-hydroxy-6-hydroxymethyl-7-8-dihydropteridinediphosphate | cytosol | 2.7.6.3 | - | -
rxn02201: 2-Amino-4-hydroxy-6-hydroxymethyl-7,8-dihydropteridine- | ABEE + 2-Amino-4-hydroxy-6-hydroxymethyl-7-8-dihydropteridinediphosphate -> PPi + Dihydropteroate | cytosol | 2.5.1.15 | - | -
rxn00689: Tetrahydrofolate:L-glutamate gamma-ligase (ADP-forming) | ATP + L-Glutamate + Tetrahydrofolate -> ADP + Phosphate + H+ + THF-L-glutamate | cytosol | 6.3.2.17 | - | -
rxn01313: NADH:6,7-dihydropteridine oxidoreductase | NADH + H+ + Dihydrobiopterin -> NAD + Tetrahydrobiopterin | cytosol | 1.5.1.34 | - | -
rxn01314: NADPH:6,7-dihydropteridine oxidoreductase | NADPH + H+ + Dihydrobiopterin -> NADP + Tetrahydrobiopterin | cytosol | 1.5.1.34 | - | -